L-threonine biosynthesis in Berryella intestinalis

Class: Amino-acid biosynthesis. Proteins placed by automatic annotation (unreviewed entries).

Sub-pathway: L-threonine from L-aspartate
Step 1 of 5: aspartate kinase (EC 2.7.2.4). Genes: JI75_07395 (A0A0A8B6Q9)
  L-aspartate + ATP = 4-phospho-L-aspartate + ADP [RHEA:23776]
Step 2 of 5: aspartate-semialdehyde dehydrogenase (EC 1.2.1.11). Genes: asd (JI75_07390, A0A0A8BBI7)
  L-aspartate 4-semialdehyde + phosphate + NADP(+) = 4-phospho-L-aspartate + NADPH + H(+) [RHEA:24284]
Step 3 of 5: homoserine dehydrogenase (EC 1.1.1.3). Genes: JI75_00485 (A0A0A8B1Z8)
  L-homoserine + NAD(+) = L-aspartate 4-semialdehyde + NADH + H(+) [RHEA:15757]
  L-homoserine + NADP(+) = L-aspartate 4-semialdehyde + NADPH + H(+) [RHEA:15761]
